Organism: Romboutsia hominis. Proteins placed by automatic annotation (unreviewed entries).

Member: glucose-1-phosphate adenylyltransferase (EC 2.7.7.27). Genes: glgC (FRIFI_0366, A0A2P2BSG1)
  alpha-D-glucose 1-phosphate + ATP + H(+) = ADP-alpha-D-glucose + diphosphate [RHEA:12120]
Member: starch synthase (EC 2.4.1.21). Genes: glgA (FRIFI_0368, A0A2P2BNF4)
  [(1->4)-alpha-D-glucosyl](n) + ADP-alpha-D-glucose = [(1->4)-alpha-D-glucosyl](n+1) + ADP + H(+) [RHEA:18189]
Other members. Genes: glgB (FRIFI_0365, A0A2P2BNG0)

Pathway: glycogen biosynthesis (glycan biosynthesis) in Romboutsia hominis.
